HATs acetylate histones

Organism: Plasmodium falciparum
Source: Reactome R-PFA-3214847

Inferred computationally, by protein orthology, from the curated human pathway; names of forms and residue numbers follow that pathway's proteins.

Evidence (PubMed): 17223684, 18273021, 18722564, 17362198, 10373413, 12368900, 10430873, 16289629

Parent pathway: Chromatin modifying enzymes

Steps:

Step 1. Type B histone acetlytransferase complex acetylates histone H4
Inputs: HIST1H4 (PF3D7_1105000) + 2 Ac-CoA
Outputs: 2 CoA + AcK5,12-HIST1H4A (PF3D7_1105000)
Takes place in: nucleoplasm
Enzyme or catalyst: HAT1:RBBP7, histone acetyltransferase activity (EC 2.3.1.48)
Where:
  Ac-CoA = acetyl-CoA(4-)
  CoA = coenzyme A(4-)
  AcK5,12-HIST1H4A (PF3D7_1105000): with N6-acetyl-L-lysine at 6, N6-acetyl-L-lysine at 13
  HAT1:RBBP7 = complex of RBBP7 (PF3D7_0110700), HAT1 (PF3D7_0416400)
Evidence (PubMed): 9427644, 20953179, 23653357

Members (3): PF3D7_0110700, PF3D7_0416400, PF3D7_1105000